# Amino sugar and nucleotide sugar metabolism - Sporomusa acidovorans
KEGG pathway sacv00520
Organism: Sporomusa acidovorans (Prokaryotes > Bacteria > other Bacillota > Sporomusa)
Derived from the reference map by orthology, which does not show that the pathway is active here.
Only part of this genome's gene assignments is listed here.
Class: Metabolism > Glycan biosynthesis and metabolism

[UDP-MurNAc biosynthesis, Fru-6P => UDP-MurNAc (module M00995, complete in this genome)]
1. D-Fructose 6-phosphate => D-Glucosamine 6-phosphate. L-Glutamine + D-Fructose 6-phosphate <=> L-Glutamate + D-Glucosamine 6-phosphate (R00768, EC 2.6.1.16). Catalysed by glutamine---fructose-6-phosphate transaminase (isomerizing): glmS_2 (SPACI_005130).
2. D-Glucosamine 6-phosphate <=> alpha-D-Glucosamine 1-phosphate. alpha-D-Glucosamine 1-phosphate <=> D-Glucosamine 6-phosphate (R02060, EC 5.4.2.10). Catalysed by phosphoglucosamine mutase: glmM_1 (SPACI_005090).
3. alpha-D-Glucosamine 1-phosphate => N-Acetyl-alpha-D-glucosamine 1-phosphate. Acetyl-CoA + alpha-D-Glucosamine 1-phosphate <=> CoA + N-Acetyl-alpha-D-glucosamine 1-phosphate (R05332, EC 2.3.1.157). Catalysed by bifunctional UDP-N-acetylglucosamine pyrophosphorylase / glucosamine-1-phosphate N-acetyltransferase: glmU_1 (SPACI_002630).
4. N-Acetyl-alpha-D-glucosamine 1-phosphate => UDP-N-acetyl-alpha-D-glucosamine. UTP + N-Acetyl-alpha-D-glucosamine 1-phosphate <=> Diphosphate + UDP-N-acetyl-alpha-D-glucosamine (R00416, EC 2.7.7.23). Catalysed by bifunctional UDP-N-acetylglucosamine pyrophosphorylase / glucosamine-1-phosphate N-acetyltransferase: glmU_1.
5. UDP-N-acetyl-alpha-D-glucosamine => UDP-N-acetyl-3-(1-carboxyvinyl)-D-glucosamine. Phosphoenolpyruvate + UDP-N-acetyl-alpha-D-glucosamine <=> UDP-N-acetyl-3-(1-carboxyvinyl)-D-glucosamine + Orthophosphate (R00660, EC 2.5.1.7). Catalysed by UDP-N-acetylglucosamine 1-carboxyvinyltransferase: murA1 (SPACI_021210), murAA (SPACI_043420).
6. UDP-N-acetyl-3-(1-carboxyvinyl)-D-glucosamine => UDP-N-acetylmuramate. UDP-N-acetylmuramate + NAD+ <=> UDP-N-acetyl-3-(1-carboxyvinyl)-D-glucosamine + NADH + H+ (R03191, EC 1.3.1.98). Catalysed by UDP-N-acetylmuramate dehydrogenase: murB (SPACI_031980). Alternatively: UDP-N-acetylmuramate + NADP+ <=> UDP-N-acetyl-3-(1-carboxyvinyl)-D-glucosamine + NADPH + H+ (R03192, EC 1.3.1.98). Catalysed by UDP-N-acetylmuramate dehydrogenase: murB.

[GDP-Man biosynthesis, Fru-6P => GDP-Man (module M01000, complete in this genome)]
1. D-Fructose 6-phosphate <=> D-Mannose 6-phosphate. D-Mannose 6-phosphate <=> D-Fructose 6-phosphate (R00772, EC 5.3.1.8). Catalysed by mannose-1-phosphate guanylyltransferase / mannose-6-phosphate isomerase: algA (SPACI_042140).
2. D-Mannose 6-phosphate <=> D-Mannose 1-phosphate (R01818, EC 5.4.2.8). Catalysed by phosphomannomutase: algC_1 (SPACI_042120); phosphomannomutase / phosphoglucomutase: algC_2 (SPACI_050840).
3. D-Mannose 1-phosphate <=> GDP-mannose. GTP + D-Mannose 1-phosphate <=> Diphosphate + GDP-mannose (R00885, EC 2.7.7.13). Catalysed by mannose-1-phosphate guanylyltransferase / mannose-6-phosphate isomerase: algA.

[UDP-Glc biosynthesis, Glc => UDP-Glc (module M00549, complete in this genome)]
1. alpha-D-Glucose => alpha-D-Glucose 6-phosphate. Reaction R01786 or R02189.
2. alpha-D-Glucose 6-phosphate <=> D-Glucose 1-phosphate. D-Glucose 1-phosphate <=> alpha-D-Glucose 6-phosphate (R00959, EC 5.4.2.2). Catalysed by phosphomannomutase / phosphoglucomutase: algC_2.
3. D-Glucose 1-phosphate <=> UDP-glucose. UTP + D-Glucose 1-phosphate <=> Diphosphate + UDP-glucose (R00289, EC 2.7.7.9). Catalysed by UTP--glucose-1-phosphate uridylyltransferase: gtaB (SPACI_042110).

[Further reactions]
  1,6-Anhydro-N-acetyl-beta-muramate => N-Acetylmuramic acid 6-phosphate. ATP + 1,6-Anhydro-N-acetyl-beta-muramate + H2O <=> ADP + N-Acetylmuramic acid 6-phosphate (R12755, EC 2.7.1.170). Catalysed by anhydro-N-acetylmuramic acid kinase: anmK (SPACI_052900).
  UDP-glucose <=> UDP-alpha-D-galactose (R00291, EC 5.1.3.2). Catalysed by UDP-glucose 4-epimerase: galE_2 (SPACI_042210), galE_3 (SPACI_042340).
  UDP-N-acetyl-alpha-D-glucosamine <=> UDP-N-acetyl-D-mannosamine (R00420, EC 5.1.3.14). Catalysed by UDP-N-acetylglucosamine 2-epimerase (non-hydrolysing): mnaA (SPACI_043530).
  N-Acetylmuramic acid 6-phosphate <=> N-Acetyl-D-glucosamine 6-phosphate. (R)-Lactate + N-Acetyl-D-glucosamine 6-phosphate <=> N-Acetylmuramic acid 6-phosphate + H2O (R08555, EC 4.2.1.126). Catalysed by N-acetylmuramic acid 6-phosphate etherase: murQ (SPACI_052960).
  alpha-D-Glucose 6-phosphate <=> beta-D-Fructose 6-phosphate (R02740, EC 5.3.1.9). Catalysed by glucose-6-phosphate isomerase: pgi (SPACI_042100).
  alpha-D-Glucose 6-phosphate <=> D-Fructose 6-phosphate (R13199, EC 5.3.1.9). Catalysed by glucose-6-phosphate isomerase: pgi.
  D-Glucose 1-phosphate <=> ADP-glucose. ATP + D-Glucose 1-phosphate <=> Diphosphate + ADP-glucose (R00948, EC 2.7.7.27). Catalysed by glucose-1-phosphate adenylyltransferase: glgC_1 (SPACI_000940), glgC_2 (SPACI_000960), glgD (SPACI_000990).
  D-Glucose 1-phosphate <=> CDP-glucose. CTP + D-Glucose 1-phosphate <=> Diphosphate + CDP-glucose (R00956, EC 2.7.7.33). Catalysed by glucose-1-phosphate cytidylyltransferase: rfbF (SPACI_041720).
  D-Glucose 1-phosphate => dTDP-glucose. dTTP + D-Glucose 1-phosphate <=> Diphosphate + dTDP-glucose (R02328, EC 2.7.7.24). Catalysed by glucose-1-phosphate thymidylyltransferase: rmlA_1 (SPACI_042430), rmlA_2 (SPACI_051500).

[Modules complete in this genome]
  UDP-Glc biosynthesis, Glc => UDP-Glc (M00549)
  UDP-GlcNAc biosynthesis, prokaryotes, Fru-6P => UDP-GlcNAc (M00909)
  UDP-MurNAc biosynthesis, Fru-6P => UDP-MurNAc (M00995)
  GDP-Man biosynthesis, Man => GDP-Man (M01015)
  GDP-Man biosynthesis, Fru-6P => GDP-Man (M01000)
